Organism: Actinia tenebrosa. Proteins placed by automatic annotation (unreviewed entries).

Member: 3-hydroxyisobutyrate dehydrogenase (EC 1.1.1.31). Genes: LOC116288581 (A0A6P8H7F7)
  3-hydroxy-2-methylpropanoate + NAD(+) = 2-methyl-3-oxopropanoate + NADH + H(+) [RHEA:17681]
Member: 3-hydroxyisobutyryl-CoA hydrolase (EC 3.1.2.4). Genes: LOC116292511 (A0A6P8HL99)
  3-hydroxy-2-methylpropanoyl-CoA + H2O = 3-hydroxy-2-methylpropanoate + CoA + H(+) [RHEA:20888]

Pathway: L-valine degradation (amino-acid degradation) in Actinia tenebrosa.
